Organism: Haloarcula japonica DSM 6131. Proteins placed by automatic annotation (unreviewed entries).

Member: sn-glycerol-1-phosphate dehydrogenase (EC 1.1.1.261). Genes: egsA (C444_13597, M0L8A9)
  sn-glycerol 1-phosphate + NAD(+) = dihydroxyacetone phosphate + NADH + H(+) [RHEA:21412]
  sn-glycerol 1-phosphate + NADP(+) = dihydroxyacetone phosphate + NADPH + H(+) [RHEA:21416]
Member: phosphoglycerol geranylgeranyltransferase (EC 2.5.1.41). Genes: C444_05671 (M0LKZ8)
  sn-glycerol 1-phosphate + (2E,6E,10E)-geranylgeranyl diphosphate = sn-3-O-(geranylgeranyl)glycerol 1-phosphate + diphosphate [RHEA:23404]
Member: CDP-2,3-bis-(O-geranylgeranyl)-sn-glycerol synthase (EC 2.7.7.67). Genes: carS (C444_16443, M0L604)
  2,3-bis-O-(geranylgeranyl)-sn-glycerol 1-phosphate + CTP + H(+) = CDP-2,3-bis-O-(geranylgeranyl)-sn-glycerol + diphosphate [RHEA:25690]

Pathway: glycerophospholipid metabolism (membrane lipid metabolism) in Haloarcula japonica DSM 6131.
